Organism: Homo sapiens

Components:
- HCN3 (Potassium/sodium hyperpolarization-activated cyclic nucleotide-gated channel 3, UniProt Q9P1Z3)
- HCN2 (Potassium/sodium hyperpolarization-activated cyclic nucleotide-gated channel 2, UniProt Q9UL51)
- HCN4 (Potassium/sodium hyperpolarization-activated cyclic nucleotide-gated channel 4, UniProt Q9Y3Q4)

hu.MAP: huMAP3_08133.1
Evidence: machine learning method evidence used in automatic assertion (ECO:0008004)

Complex: Predicted complex HCN2-HCN3-HCN4
Complex Portal accession: CPX-25494